Organism: Allosphingosinicella ginsenosidimutans. Proteins placed by automatic annotation (unreviewed entries).

Sub-pathway: acetoacetate and fumarate from L-phenylalanine
Step 1 of 6: phenylalanine 4-monooxygenase (EC 1.14.16.1). Genes: FRZ32_15050 (A0A5C6TX70)
  (6R)-L-erythro-5,6,7,8-tetrahydrobiopterin + L-phenylalanine + O2 = (4aS,6R)-4a-hydroxy-L-erythro-5,6,7,8-tetrahydrobiopterin + L-tyrosine [RHEA:20273]
Step 4 of 6: homogentisate 1,2-dioxygenase (EC 1.13.11.5). Genes: hmgA (FRZ32_13025, A0A5C6TVJ4)
  homogentisate + O2 = 4-maleylacetoacetate + H(+) [RHEA:15449]

Pathway: L-phenylalanine degradation (amino-acid degradation) in Allosphingosinicella ginsenosidimutans.
